Organism: Hordeum vulgare subsp. vulgare
Source: BarleyCyc enzyme list, placed on PMN pathways by enzyme name (computationally predicted pathway/genome database)

Steps:
1. ammonium + L-glutamate + ATP => H+ + L-glutamine + ADP + phosphate (EC 6.3.1.2)
   enzyme: glutamine synthetase, encoded by HORVU.MOREX.r3.4HG0395540, HORVU.MOREX.r3.6HG0549370, HORVU.MOREX.r3.1HG0039730, HORVU.MOREX.r3.4HG0337240, HORVU.MOREX.r3.6HG0613270, HORVU.MOREX.r3.2HG0202350
2. 2-oxoglutarate + L-glutamine + 2 reduced ferredoxin [iron-sulfur] cluster + 2 H+ => 2 L-glutamate + 2 oxidized ferredoxin [iron-sulfur] cluster (EC 1.4.7.1)
   enzyme: glutamate synthase (ferredoxin), encoded by HORVU.MOREX.r3.2HG0117030

Genes (7): HORVU.MOREX.r3.4HG0395540, HORVU.MOREX.r3.6HG0549370, HORVU.MOREX.r3.1HG0039730, HORVU.MOREX.r3.4HG0337240, HORVU.MOREX.r3.6HG0613270, HORVU.MOREX.r3.2HG0202350, HORVU.MOREX.r3.2HG0117030

Pathway name: ammonia assimilation cycle II

Identifier: PWY-6964
Synonyms: GS/GOGAT pathway
Pathway class: Ammonia Assimilation
Part of: superpathway of ammonia assimilation (plants)
Evidence in the reference record: computational

Summary (from the reference record of this pathway):
The primary nitrogen assimilation routes in photosynthetic eukaryotes and prokaryotes are nitrogen fixation, nitrate assimilation, and ammonia assimilation. Ammonia is liberated by photorespiration, protein and amino acid metabolism, and the breakdown of nitrogen transport compounds. The rate of ammonia generation during photorespiration is about 10 times the rate of nitrate assimilation. The ammonia released from photorespiration is immediately re-assimilated via the ammonia assimilation cycle. The net result of this cycle is the conversion of one molecule of ammonia to one molecule of glutamate at the expense of one ATP molecule. The pathway includes two steps catalyzed by glutamine synthetase (GS) and glutamate synthase (also known as glutamine oxoglutarate aminotansferase or GOGAT), and thus is often referred to as the GS/GOGAT pathway. Two types of GOGAT are known in photosynthetic organisms - NADH-dependent, and ferredoxin-dependent. NADH-GOGAT is found in the nucleus of vascular plants, fungi, and diatoms (see ammonia assimilation cycle I). The ferredoxin-dependent enzyme is only found in Cyanobacteria and photosynthetic eukaryotes (this pathway). An NADPH-dependent version of GOGAT is found in non-photosynthetic bacteria and archaea (see ammonia assimilation cycle III).
